# Cellular respiration > glycolysis > cytosolic glycolysis > phosphofructokinase activities > ATP-dependent phosphofructokinase

Organism: Physcomitrium patens
Source: MapMan bin assignment (MapMan store resource 542)

Genes assigned to this bin (5):
- pp3c14_23320v3.1
- pp3c16_18830v3.1
- pp3c16_20260v3.1
- pp3c6_7990v3.1
- pp3c9_24570v3.1

Identifier: 2.1.1.1.1
Parent bin: Cellular respiration > glycolysis > cytosolic glycolysis > phosphofructokinase activities
